Organism: Marchantia polymorpha

Inferred computationally, by protein orthology, from the curated rice pathway; names of forms and residue numbers follow that pathway's proteins.

Steps:

Step 1. malonyl-CoA+(E)-cinnamoyl-CoA->pinocembrin chalcone+coenzyme A+CO2
Inputs: 3 Mal-CoA + (E)-cinnamoyl-CoA
Outputs: pinocembrin chalcone + 3 CO2 + 4 CoA-SH
Compartment: cytosol
Enzyme or catalyst: Homologues of chalcone synthase (LOC_OS11G32650.1), acyltransferase activity (EC 2.3)
Where:
  Mal-CoA = malonyl-CoA(5-)
  CoA-SH = coenzyme A(4-)
  Homologues of chalcone synthase (LOC_OS11G32650.1) = any of Mp7g14930, Mp4g18370, Mp2g20910, Mp7g14890, Mp4g14150, Mp4g14120, Mp4g03580, Mp4g14450, Mp7g14960, Mp2g22780, Mp4g05310, Mp2g22690, Mp7g14940, Mp2g19480, Mp2g07060, Mp2g22700, Mp8g18680, Mp4g14190, Mp4g14180, Mp4g14100, Mp4g14200, Mp4g14220

Members (22): Mp2g07060, Mp2g19480, Mp2g20910, Mp2g22690, Mp2g22700, Mp2g22780, Mp4g03580, Mp4g05310, Mp4g14100, Mp4g14120, Mp4g14150, Mp4g14180, Mp4g14190, Mp4g14200, Mp4g14220, Mp4g14450, Mp4g18370, Mp7g14890, Mp7g14930, Mp7g14940, Mp7g14960, Mp8g18680

Name of the pathway: Pinobanksin biosynthesis
Plant Reactome R-MPO-1119513; GO: flavonoid biosynthetic process (GO:0009813)

Parent pathway: Secondary metabolism